EMBL GEMs Runella zeae DSM 19591: Coenzymes and prosthetic groups
Organism: Runella zeae DSM 19591
3 reactions and 2 genes.
The model file names no subsystems; reactions are grouped by the subsystem or pathway that their identifiers have in BiGG, VMH, KEGG or MetaCyc, so a group may be only a fragment of its pathway.

reaction | equation | compartment | EC | gene rule | PMID
UPP3MT_2: Uroporphyrinogen methyltransferase | 2 S-Adenosyl-L-methionine + Uroporphyrinogen III → 2 S-Adenosyl-L-homocysteine + 2 H+ + Dihydrosirohydrochlorin | cytosol | 2.1.1.107 | WP_028663865.1 | -
SHCHD2_1: Sirohydrochlorin dehydrogenase  NAD | Nicotinamide adenine dinucleotide + Dihydrosirohydrochlorin → H+ + Nicotinamide adenine dinucleotide - reduced + Sirohydrochlorin | cytosol | 1.3.1.76 | WP_028664064.1 | -
SHCHF_2: Sirohydrochlorin ferrochetalase | Fe2+ + Sirohydrochlorin → 2 H+ + Siroheme | cytosol | 4.99.1.4 | - | -

Genes: WP_028664064.1, WP_028663865.1